Cell cycle organisation > cell cycle control > cyclin-dependent regulation > cyclin activities > cyclin (CYCJ)
Triticum dicoccoides, MapMan bin assignment (PLAZA 5.0)

Identifier: 13.1.1.1.6
Parent bin: Cell cycle organisation > cell cycle control > cyclin-dependent regulation > cyclin activities

Genes assigned to this bin (2):
- TRIDC4AG010040
- TRIDC4BG040610
